Organism: Polaribacter gangjinensis. Proteins placed by automatic annotation (unreviewed entries).

Member: diacylglycerol O-acyltransferase (EC 2.3.1.20). Genes: BTO13_06410 (A0A2S7WB87)
  an acyl-CoA + a 1,2-diacyl-sn-glycerol = a triacyl-sn-glycerol + CoA [RHEA:10868]

Pathway: triacylglycerol biosynthesis (glycerolipid metabolism) in Polaribacter gangjinensis.
